Betaine biosynthesis via choline pathway in Paramixta manurensis

Class: Amine and polyamine biosynthesis. Proteins placed by automatic annotation (unreviewed entries).

Sub-pathway: betaine from betaine aldehyde
Step 1 of 1: betaine-aldehyde dehydrogenase (EC 1.2.1.8); choline dehydrogenase (EC 1.1.99.1). Genes: betA (PMPD1_2129, A0A6M8U8T0)
  betaine aldehyde + NAD(+) + H2O = glycine betaine + NADH + 2 H(+) [RHEA:15305]
  choline + A = betaine aldehyde + AH2 [RHEA:17433]
Step 1 of 1: betaine-aldehyde dehydrogenase (EC 1.2.1.8). Genes: betB (PMPD1_2128, A0A6M8UBY6)
  betaine aldehyde + NAD(+) + H2O = glycine betaine + NADH + 2 H(+) [RHEA:15305]
  betaine aldehyde + NADP(+) + H2O = glycine betaine + NADPH + 2 H(+) [RHEA:30067]

Not placed at a step:
Other members. Genes: betI (PMPD1_2123, A0A6M8UBK1), betI (PMPD1_2127, A0A6M8UP60)
